# Fanconi anemia pathway - Kluyveromyces marxianus
KEGG pathway kmx03460
Organism: Kluyveromyces marxianus (Eukaryotes > Fungi > Ascomycetes > Saccharomycetes)
Derived from the reference map by orthology, which does not show that the pathway is active here.
Class: Genetic Information Processing > Replication and repair

Interactions and regulation (reference wiring, genes placed by orthology):
- The complex of SGS1 + RMI1 + TOP3 binds RFA1/RFA2.

Genes:
- RFA1 (KLMA_10451): replication factor A protein 1 [K07466]
- EME1 (KLMA_20080): crossover junction endonuclease EME1 [K10882; EC 3.1.22.-]
- SLX1 (KLMA_20273): structure-specific endonuclease subunit SLX1 [K15078; EC 3.6.1.-]
- MUS81 (KLMA_20581): crossover junction endonuclease MUS81 [K08991; EC 3.1.22.-]
- RAD10 (KLMA_20664): DNA repair protein RAD10 [K10849]
- MLH1 (KLMA_20675): DNA mismatch repair protein MLH1 [K08734]
- REV7 (KLMA_30389): DNA polymerase zeta processivity subunit [K03508; EC 2.7.7.7]
- PMS1 (KLMA_30390): DNA mismatch repair protein PMS1 [K10858]
- REV3 (KLMA_30452): DNA polymerase zeta catalytic subunit [K02350; EC 2.7.7.7]
- RAD30 (KLMA_30666): DNA polymerase eta [K03509; EC 2.7.7.7]
- TOP3 (KLMA_40206): DNA topoisomerase 3 [K03165; EC 5.6.2.1]
- KLMA_40222: uncharacterized protein [K11511]
- KLMA_40223: uncharacterized protein [K15361]
- RFA2 (KLMA_40398): replication factor A protein 2 [K10739]
- SGS1 (KLMA_50331): ATP-dependent helicase SGS1 [K10901; EC 5.6.2.4]
- TEL2 (KLMA_50440): telomere length regulation protein TEL2 [K11137]
- SLX4 (KLMA_50494): structure-specific endonuclease subunit SLX4 [K15079]
- REV1 (KLMA_60218): DNA repair protein REV1 [K03515; EC 2.7.7.-]
- RAD1 (KLMA_60377): DNA repair protein RAD1 [K10848; EC 3.1.-.-]
- RMI1 (KLMA_60379): RecQ-mediated genome instability protein 1 [K15364]
- RAD51 (KLMA_80356): DNA repair protein RAD51 [K04482]
